Fluorobenzoate degradation - Burkholderia plantarii ATCC 43733
KEGG pathway bpla00364
Organism: Burkholderia plantarii ATCC 43733 (Prokaryotes > Bacteria > Betaproteobacteria > Burkholderia)
Projected from a reference pathway through KEGG orthologs, so not all of it need apply to this organism.
Class: Metabolism > Xenobiotics biodegradation and metabolism

## Reactions
- 2-Bromomaleylacetate => 2-Maleylacetate. 2-Bromomaleylacetate + NADH + H+ <=> 2-Maleylacetate + NAD+ + Bromide (R07781, EC 1.3.1.32). Catalysed by maleylacetate reductase: bpln_1g12760.
- 3-Fluorocatechol => 2-Fluoro-cis,cis-muconate. 3-Fluorocatechol + Oxygen <=> 2-Fluoro-cis,cis-muconate (R08114, EC 1.13.11.1). Catalysed by catechol 1,2-dioxygenase: bpln_2g21160.
- 5-Fluoromuconolactone => 2-Maleylacetate. 5-Fluoromuconolactone + H2O <=> 2-Maleylacetate + Hydrofluoric acid (R08120, EC 3.1.1.45). Catalysed by carboxymethylenebutenolidase: bpln_2g21700.
- 4-Fluorocatechol => 3-Fluoro-cis,cis-muconate. 4-Fluorocatechol + Oxygen <=> 3-Fluoro-cis,cis-muconate (R08115, EC 1.13.11.1). Catalysed by catechol 1,2-dioxygenase: bpln_2g21160.
- 3-Fluoro-cis,cis-muconate <=> 4-Fluoromuconolactone (R08116, EC 5.5.1.1). Catalysed by muconate cycloisomerase: bpln_2g21180.
- 4-Fluoromuconolactone => 2-Maleylacetate. 4-Fluoromuconolactone + H2O <=> 2-Maleylacetate + Hydrofluoric acid (R08121, EC 3.1.1.45). Catalysed by carboxymethylenebutenolidase: bpln_2g21700.
